One subsystem of SRR22360824_bin.21 (ParkinsonLab/Chicken_microbiome), a genome-scale metabolic model of Candidatus Gallimonas gallistercoris: 13 reactions and 14 genes.

- CTP + 2-C-methyl-D-erythritol4-phosphate <-> PPi + 4--cytidine5-diphospho-2-C-methyl-D-erythritol in the cytosol. CTP: 2-C-Methyl-D-erythritol 4-phosphate cytidylyltransferase (EC 2.7.7.60), no gene assigned.
- ATP + 4--cytidine5-diphospho-2-C-methyl-D-erythritol -> H+ + ADP + 2-phospho-4--cytidine5-diphospho-2-C-methyl-D-erythritol in the cytosol. ATP:4-(Cytidine 5'-diphospho)-2-C-methyl-D-erythritol 2-phosphotransferase (EC 2.7.1.148), encoded by k141_204485_19453_21201.
- 2-phospho-4--cytidine5-diphospho-2-C-methyl-D-erythritol -> CMP + 2-C-methyl-D-erythritol2-4-cyclodiphosphate in the cytosol. 2-Phospho-4-(cytidine 5'-diphospho)-2-C-methyl-D-erythritol CMP-lyase (cyclizing) (EC 4.6.1.12), encoded by k141_22634_2654_1110.
- H+ + NADH + 2-C-methyl-D-erythritol2-4-cyclodiphosphate -> H2O + NAD + 1-Hydroxy-2-methyl-2-butenyl 4-diphosphate in the cytosol. 2C-methyl-D-erythritol 2,4 cyclodiphosphate dehydratase (EC 1.17.7.3), encoded by k141_155902_8172_6592.
- H+ + NADPH + 1-Hydroxy-2-methyl-2-butenyl 4-diphosphate -> H2O + NADP + Isopentenyldiphosphate in the cytosol. isopentenyl-diphosphate:NAD(P)+ oxidoreductase (EC 1.17.7.4, 1.17.1.2), encoded by k141_157253_510_2474.
- Isopentenyldiphosphate <-> DMAPP in the cytosol. Isopentenyl-diphosphate delta3-delta2-isomerase (EC 5.3.3.2), encoded by k141_196407_1715_3226.
- H2O + NAD + DMAPP -> H+ + NADH + 1-Hydroxy-2-methyl-2-butenyl 4-diphosphate in the cytosol. 1-hydroxy-2-methyl-2-(E)-butenyl 4-diphosphate reductase (dmpp) (EC 1.17.7.4, 1.17.1.2), encoded by k141_40304_6482_5022.
- H+ + NADPH + 1-Hydroxy-2-methyl-2-butenyl 4-diphosphate -> H2O + NADP + DMAPP in the cytosol. dimethyallyl diphosphate:NADP+ oxidoreductase (EC 1.17.7.4, 1.17.1.2), encoded by k141_178841_3082_1925 or k141_190338_402_1583.
- H+ + NADH + 1-Hydroxy-2-methyl-2-butenyl 4-diphosphate -> H2O + NAD + Isopentenyldiphosphate in the cytosol. isopentenyl-diphosphate:NAD+ oxidoreductase (EC 1.17.7.4, 1.17.1.2), encoded by k141_199738_2154_46.
- 2 H+ + 2-C-methyl-D-erythritol2-4-cyclodiphosphate + 2 Reducedferredoxin -> H2O + 1-Hydroxy-2-methyl-2-butenyl 4-diphosphate + 2 Oxidizedferredoxin in the cytosol. (E)-4-hydroxy-3-methylbut-2-enyl-diphosphate synthase (EC 1.17.7.3), encoded by k141_112103_2132_201.
- Pyruvate + H+ + Glyceraldehyde3-phosphate -> CO2 + 1-deoxy-D-xylulose5-phosphate in the cytosol. 1-Deoxy-D-xylulose-5-phosphate pyruvate-lyase (carboxylating) (EC 2.2.1.7, 4.1.3.37), encoded by k141_82023_2228_1200.
- NADP + 2-C-methyl-D-erythritol4-phosphate <-> H+ + NADPH + 1-deoxy-D-xylulose5-phosphate in the cytosol. 1-Deoxy-D-xylulose-5-phosphate isomeroreductase (EC 1.1.1.267), encoded by k141_156831_2366_1680.
- Isopentenyl phosphate <-> DMAP in the cytosol. Isopentenyl phosphate isomerase (EC 5.3.3.2), encoded by k141_103010_10220_9294 or k141_138224_5198_6034.

Genes: k141_196407_1715_3226, k141_204485_19453_21201, k141_82023_2228_1200, k141_22634_2654_1110, k141_156831_2366_1680, k141_157253_510_2474, k141_178841_3082_1925, k141_190338_402_1583, k141_155902_8172_6592, k141_40304_6482_5022, k141_199738_2154_46, k141_103010_10220_9294, k141_138224_5198_6034, k141_112103_2132_201

Subsystem: methylerythritol phosphate pathway I